# Integrated stress response (ISR) signaling pathway - Bacillus aerophilus
KEGG pathway baer04156
Organism: Bacillus aerophilus (Prokaryotes > Bacteria > Bacilli > Bacillus)
Genes are placed on KEGG's reference pathway by orthology. The organism may not use every step.
Class: Cellular Processes > Cell growth and death

[Genes]
- BAE_02190: tRNA-Met [K14230]
- BAE_02200: tRNA-Met [K14230]
- BAE_02205: tRNA-Met [K14230]
- BAE_07925: tRNA-Met [K14230]
- BAE_10515: tRNA-Met [K14230]
- BAE_11930: tRNA-Met [K14230]
- BAE_19310: molecular chaperone DnaK [K04043]
- groL (BAE_10600): chaperonin GroEL [K04077; EC 5.6.1.7]
